Methionine biosynthesis in Desulfosporosinus orientis DSM 765

Genome GCF_000235605.1 (Clostridia); 7 of 10 orthologous groups present.

- ThrA, Homoserine dehydrogenase (COG0460; EC 1.1.1.3): DESOR_RS17105 (WP_014185838.1, 430 aa)
  (1) L-homoserine + NAD(+) = L-aspartate 4-semialdehyde + NADH + H(+). (2) L-homoserine + NADP(+) = L-aspartate 4-semialdehyde + NADPH + H(+)
- MetA, Homoserine O-succinyltransferase (COG1897; EC 2.3.1.46): DESOR_RS02090 (WP_014182959.1, 307 aa)
  L-homoserine + succinyl-CoA = O-succinyl-L-homoserine + CoA
- MET17, O-acetylhomoserine sulfhydrylase (COG2873; EC 2.5.1.49): DESOR_RS02095 (WP_014182960.1, 430 aa)
  O-acetyl-L-homoserine + methanethiol = L-methionine + acetate + H(+)
- MetE, Methionine synthase II (cobalamin-independent) (COG0620; EC 2.1.1.14): DESOR_RS23235 (WP_014187039.1, 356 aa)
  5-methyltetrahydropteroyltri-L-glutamate + L-homocysteine = tetrahydropteroyltri-L-glutamate + L-methionine
- MetH1, Methionine synthase I (cobalamin-dependent), methyltransferase domain (COG0646; EC 2.1.1.13): DESOR_RS21690 (WP_014186738.1, 434 aa)
  (6S)-5-methyl-5,6,7,8-tetrahydrofolate + L-homocysteine = (6S)-5,6,7,8-tetrahydrofolate + L-methionine
- MetH2, Methionine synthase I, cobalamin-binding domain (COG1410; EC 2.1.1.13): DESOR_RS05560 (WP_014183627.1, 265 aa), DESOR_RS05610 (WP_014183635.1, 265 aa), DESOR_RS08065 (WP_014184113.1, 267 aa), DESOR_RS10145 (WP_014184506.1, 268 aa), DESOR_RS11485 (WP_014184762.1, 269 aa), DESOR_RS12610 (WP_014184970.1, 269 aa), DESOR_RS13095 (WP_014185066.1, 266 aa), DESOR_RS13185 (WP_014185083.1, 265 aa), DESOR_RS13495 (WP_014185145.1, 267 aa), DESOR_RS13860 (WP_014185213.1, 226 aa), DESOR_RS14185 (WP_014185279.1, 265 aa), DESOR_RS15790 (WP_014185579.1, 264 aa), DESOR_RS16935 (WP_014185808.1, 286 aa), DESOR_RS18925 (WP_014186192.1, 265 aa), DESOR_RS19935 (WP_014186394.1, 265 aa), DESOR_RS20450 (WP_014186498.1, 267 aa), DESOR_RS21105 (WP_014186624.1, 266 aa), DESOR_RS24880 (WP_014187362.1, 267 aa)
  (6S)-5-methyl-5,6,7,8-tetrahydrofolate + L-homocysteine = (6S)-5,6,7,8-tetrahydrofolate + L-methionine
- MetK, S-adenosylmethionine synthetase (COG0192; EC 2.5.1.6): DESOR_RS22800 (WP_014186956.1, 396 aa)
  L-methionine + ATP + H2O = S-adenosyl-L-methionine + phosphate + diphosphate
Not found in this genome: MetC (COG0626), MET2 (COG2021), MetK2 (COG1812)
